Linoleic acid metabolism - Pan paniscus (bonobo)
KEGG pathway pps00591
Organism: Pan paniscus (bonobo) (Eukaryotes > Animals > Mammals > Primates)
Derived from the reference map by orthology, which does not show that the pathway is active here.
Class: Metabolism > Lipid metabolism

Reactions:
Phosphatidylcholine => Linoleate. Phosphatidylcholine + H2O <=> 1-Acyl-sn-glycero-3-phosphocholine + Linoleate (R07064, EC 3.1.1.4). Catalysed by secretory phospholipase A2: PLA2G1B (100971337), PLA2G12A (100973733), PLA2G2C (100974536), PLA2G2F (100974871), PLA2G2D (100975186), PLA2G5 (100975526), PLA2G2A (100976220), PLA2G3 (100980595), PLA2G12B (100990830), PLA2G10 (100990946), PLA2G2E (100991821); phospholipase B1, membrane-associated: PLB1 (100977414); cytosolic phospholipase A2: PLA2G4C (100978248), PLA2G4A (100984773), PLA2G4F (100986585), PLA2G4D (100986912), PLA2G4E (100987249), 117976139, 117977805, 117979213, 129393987; calcium-independent phospholipase A2: PLA2G6 (100973899); HRAS-like suppressor 3: PLAAT2 (100977096), PLAAT3 (100977983).
Linoleate => (9Z,11E)-(13S)-13-Hydroperoxyoctadeca-9,11-dienoic acid. Linoleate + Oxygen <=> (9Z,11E)-(13S)-13-Hydroperoxyoctadeca-9,11-dienoic acid (R03626, EC 1.13.11.33). Catalysed by arachidonate 15-lipoxygenase: ALOX15 (100990568).
Linoleate => 9(10)-EpOME. Linoleate + Oxygen + NADPH + H+ <=> 9(10)-EpOME + NADP+ + H2O (R07055, EC 1.14.14.1, 1.14.14.-). Catalysed by cytochrome P450 family 1 subfamily A2: CYP1A2 (100975837); cytochrome P450 family 2 subfamily E1: CYP2E1 (100981327); cytochrome P450 family 2 subfamily J: CYP2J2 (100984148); cytochrome P450 family 3 subfamily A4: CYP3A4 (100976899); cytochrome P450 family 2 subfamily C8: CYP2C8 (100967379); cytochrome P450 family 2 subfamily C9: CYP2C9 (100996034); cytochrome P450 family 2 subfamily C19: CYP2C19 (100995695).
Linoleate => 12(13)-EpOME. Linoleate + Oxygen + NADPH + H+ <=> 12(13)-EpOME + NADP+ + H2O (R07056, EC 1.14.14.1, 1.14.14.-). Catalysed by cytochrome P450 family 1 subfamily A2: CYP1A2; cytochrome P450 family 2 subfamily E1: CYP2E1; cytochrome P450 family 2 subfamily J: CYP2J2; cytochrome P450 family 3 subfamily A4: CYP3A4; cytochrome P450 family 2 subfamily C8: CYP2C8; cytochrome P450 family 2 subfamily C9: CYP2C9; cytochrome P450 family 2 subfamily C19: CYP2C19.
